Organism: Rodentibacter heidelbergensis. Proteins placed by automatic annotation (unreviewed entries).

Sub-pathway: FMN from riboflavin (ATP route)
Step 1 of 1: riboflavin kinase (EC 2.7.1.26); FAD synthase (EC 2.7.7.2). Genes: BKK48_03555 (A0A1V3I9V5)
  riboflavin + ATP = FMN + ADP + H(+) [RHEA:14357]
  FMN + ATP + H(+) = FAD + diphosphate [RHEA:17237]

Pathway: FMN biosynthesis (cofactor biosynthesis) in Rodentibacter heidelbergensis.
